MapMan bin: Multi-process regulation > G-protein-dependent signalling > heterotrimeric G-protein complex > canonical component alpha (GPA)
Species: Daucus carota
Database: MapMan bin assignment (PLAZA 5.0)
Identifier: 27.9.2.1
Parent bin: Multi-process regulation > G-protein-dependent signalling > heterotrimeric G-protein complex

Genes assigned to this bin (1):
- DCAR_003723
